Glyoxylate and dicarboxylate metabolism - Leptopilina boulardi
KEGG pathway lbd00630
Organism: Leptopilina boulardi (Eukaryotes > Animals > Insects > Hymenoptera)
The steps and any description are KEGG's general ones. This genome's genes are matched to them by orthology.
Class: Metabolism > Carbohydrate metabolism

Photorespiration (module M00532, partly present):
(1) D-Ribulose 1,5-bisphosphate => 2-Phosphoglycolate + 3-Phospho-D-glycerate. Reaction R03140. No gene is listed for this step.
(2) 2-Phosphoglycolate => Glycolate. 2-Phosphoglycolate + H2O <=> Glycolate + Orthophosphate (R01334, EC 3.1.3.18). Catalysed by phosphoglycolate phosphatase: 127289183, 127289194.
(3) Glycolate + Oxygen <=> Glyoxylate + Hydrogen peroxide (R00475, EC 1.1.3.15). Catalysed by (S)-2-hydroxy-acid oxidase: 127280223, 127280224.
(4) Hydrogen peroxide => Oxygen. 2 Hydrogen peroxide <=> Oxygen + 2 H2O (R00009, EC 1.11.1.6). Catalysed by catalase: Cat (127288271), 127291048.
(5) From the product of step 3: Glyoxylate + L-Glutamate => 2-Oxoglutarate + Glycine. Glycine + 2-Oxoglutarate <=> Glyoxylate + L-Glutamate (R00372, EC 2.6.1.44). Catalysed by alanine-glyoxylate transaminase / (R)-3-amino-2-methylpropionate-pyruvate transaminase: 127277953.
  Alternative to step 5: Glyoxylate => Glycine. L-Alanine + Glyoxylate <=> Pyruvate + Glycine (R00369, EC 2.6.1.44). Catalysed by alanine-glyoxylate transaminase / (R)-3-amino-2-methylpropionate-pyruvate transaminase: 127277953.
(6) Glycine => L-Serine. 5,10-Methylenetetrahydrofolate + Glycine + H2O <=> Tetrahydrofolate + L-Serine (R00945, EC 2.1.2.1). Catalysed by glycine hydroxymethyltransferase: Shmt (127291148).
(7) L-Serine + Glyoxylate => Hydroxypyruvate + Glycine. Reaction R00588. No gene is listed for this step.
(8) Hydroxypyruvate => D-Glycerate. D-Glycerate + NAD+ <=> Hydroxypyruvate + NADH + H+ (R01388, EC 1.1.1.81). Catalysed by glyoxylate/hydroxypyruvate reductase: 127277450. Alternatively: D-Glycerate + NADP+ <=> Hydroxypyruvate + NADPH + H+ (R01392, EC 1.1.1.79, 1.1.1.81). Catalysed by glyoxylate/hydroxypyruvate reductase: 127277450.
(9) D-Glycerate => 3-Phospho-D-glycerate. Reaction R01514. No gene is listed for this step.
(10) From the product of step 7: Glycine => Ammonia. Glycine + Tetrahydrofolate + NAD+ <=> 5,10-Methylenetetrahydrofolate + Ammonia + CO2 + NADH + H+ (R01221, EC 1.4.1.27). Catalysed by glycine cleavage system P protein (glycine dehydrogenase): 127282843; dihydrolipoyl dehydrogenase: 127288711; glycine cleavage system T protein (aminomethyltransferase): 127278382; glycine cleavage system H protein: ppl (127290736).

Glyoxylate cycle (module M00012, partly present):
(1) Acetyl-CoA + Oxaloacetate <=> Citrate. Citrate + CoA <=> Acetyl-CoA + H2O + Oxaloacetate (R00351, EC 2.3.3.1). Catalysed by citrate synthase: kdn (127282820).
(2) Citrate <=> cis-Aconitate. Citrate <=> cis-Aconitate + H2O (R01325, EC 4.2.1.3). Catalysed by aconitate hydratase: 127286382, 127279408.
(3) cis-Aconitate <=> Isocitrate. Isocitrate <=> cis-Aconitate + H2O (R01900, EC 4.2.1.3). Catalysed by aconitate hydratase: 127286382, 127279408.
(4) Isocitrate => Glyoxylate. Reaction R00479. No gene is listed for this step.
(5) Acetyl-CoA + Glyoxylate => (S)-Malate. Reaction R00472 or R00473 then R10612. No gene is listed for this step.
(6) (S)-Malate <=> Oxaloacetate. (S)-Malate + NAD+ <=> Oxaloacetate + NADH + H+ (R00342, EC 1.1.1.37). Catalysed by malate dehydrogenase: Mdh1 (127287317), 127280074; malate dehydrogenase: 127287016, Mdh2 (127289707), 127283281.

Further reactions:
  Acetyl-CoA => Acetoacetyl-CoA. 2 Acetyl-CoA <=> CoA + Acetoacetyl-CoA (R00238, EC 2.3.1.9). Catalysed by acetyl-CoA C-acetyltransferase: Acat2 (127279049), Acat1 (127289357).
  Glycolate <=> Glyoxylate. Glycolate + NADP+ <=> Glyoxylate + NADPH + H+ (R00465, EC 1.1.1.79). Catalysed by glyoxylate/hydroxypyruvate reductase: 127277450.
  L-Glutamate => L-Glutamine. ATP + L-Glutamate + Ammonia <=> ADP + Orthophosphate + L-Glutamine (R00253, EC 6.3.1.2). Catalysed by glutamine synthetase: Gs2 (127279410).
  Hydroxypyruvate <=> 2-Hydroxy-3-oxopropanoate (R01394, EC 5.3.1.22). Catalysed by hydroxypyruvate isomerase: Gip (127280521).
  D-Glycerate => 2-Phospho-D-glycerate. D-Glycerate + ATP <=> 2-Phospho-D-glycerate + ADP (R08572, EC 2.7.1.165). Catalysed by glycerate 2-kinase: 127288014, 127282858.
  Acetate => Acetyl-CoA. ATP + Acetate + CoA <=> AMP + Diphosphate + Acetyl-CoA (R00235, EC 6.2.1.1). Catalysed by acetyl-CoA synthetase: AcCoAS (127290798).
  N-Formylderivatives => Formate. L-Formylkynurenine + H2O <=> Formate + L-Kynurenine (R01959, EC 3.5.1.9). Catalysed by arylformamidase: KFase (127277138).

Compounds on the reference map, across all species:
Oxygen; CO2; Ammonia; Pyruvate; Acetyl-CoA; L-Glutamate; 2-Oxoglutarate; Hydrogen peroxide; Acetate; Oxaloacetate; Glycine; Succinate; Glyoxylate; Formate; L-Glutamine; L-Serine; Succinyl-CoA; Propanoyl-CoA; Glycerone phosphate; Butanoyl-CoA; (S)-Malate; Citrate; Glycolate; Hydroxypyruvate; 3-Phospho-D-glycerate; Oxalate; D-Glycerate; Glycolaldehyde; Isocitrate; Oxalyl-CoA; Acetoacetyl-CoA; cis-Aconitate; meso-Tartaric acid; 2-Phospho-D-glycerate; (S)-Methylmalonyl-CoA; Formyl-CoA; Crotonoyl-CoA; Pentanoyl-CoA; (R,R)-Tartaric acid; Dihydroxyfumarate; 2-Phosphoglycolate; 4-Hydroxy-2-oxoglutarate; 2-Hydroxy-3-oxopropanoate; D-Ribulose 1,5-bisphosphate; (R)-Methylmalonyl-CoA; Ethylene glycol; Mesaconate; 3-Ethylmalate; 3-Oxalomalate; 3-Propylmalate; Formyl phosphate; 2-Hydroxy-3-oxoadipate; 2-Hydroxy-3-oxosuccinate; trans-2,3-Epoxysuccinate; (R)-3-Hydroxybutanoyl-CoA; L-threo-3-Methylaspartate; L-Malyl-CoA; L-erythro-3-Methylmalyl-CoA; 2-Methylfumaryl-CoA; N-Formylderivatives; (2S)-Ethylmalonyl-CoA; (2S)-Methylsuccinyl-CoA; (2R)-Ethylmalonyl-CoA; D-Ribulose 1-phosphate

Modules complete in this genome:
  Glycine cleavage system (M00621)

Related pathways:
  Glycolysis / Gluconeogenesis; Citrate cycle (TCA cycle); Pentose phosphate pathway; Ascorbate and aldarate metabolism; Fatty acid degradation; Purine metabolism; Alanine, aspartate and glutamate metabolism; Glycine, serine and threonine metabolism; Pyruvate metabolism; Vitamin B6 metabolism; Nitrogen metabolism
